Organism: Mus musculus (translated from human by orthology)

Regulation collected from pathway and interaction resources:
Signalling regulators without a cited paper, each activates [this gene product]: Arfgap1 [Wang]
Ar (Androgen receptor) regulates transcription of [this gene product] [HTRIdb; PMID 20610535]

Target: Arfgap3
Identifier: A0A0R4J0T8